TRNA-queuosine biosynthesis in Blautia hansenii DSM 20583

Class: tRNA modification. Proteins placed by automatic annotation (unreviewed entries).

Member: tRNA-guanosine(34) preQ1 transglycosylase (EC 2.4.2.29). Genes: tgt (BLAHAN_05538, C9L819)
  7-aminomethyl-7-carbaguanine + guanosine(34) in tRNA = 7-aminomethyl-7-carbaguanosine(34) in tRNA + guanine [RHEA:24104]
Member: S-adenosylmethionine:tRNA ribosyltransferase-isomerase (EC 2.4.99.17). Genes: queA (BLAHAN_04937, C9L6D0)
  7-aminomethyl-7-carbaguanosine(34) in tRNA + S-adenosyl-L-methionine = epoxyqueuosine(34) in tRNA + adenine + L-methionine + 2 H(+) [RHEA:32155]
Member: epoxyqueuosine reductase (EC 1.17.99.6). Genes: queH (BLAHAN_05611, C9L892)
  epoxyqueuosine(34) in tRNA + AH2 = queuosine(34) in tRNA + A + H2O [RHEA:32159]
